Mycobacterium sp. MS1601
========================

Carbohydrate-active enzymes of this genome, by CAZy family (locus or protein name [GenBank protein]).
Taxonomy ID: 1936029
Lineage: cellular organisms; Bacteria; Bacillati; Actinomycetota; Actinomycetes; Mycobacteriales; Mycobacteriaceae; Mycobacterium; unclassified Mycobacterium
Glycoside Hydrolases (GH) in 46 proteins; GlycosylTransferases (GT) in 53 proteins; Carbohydrate Esterases (CE) in 20 proteins; Carbohydrate-Binding Modules (CBM) in 4 proteins

GH1 (1): BVC93_03310 [AQA01620.1]
GH3 (1): BVC93_15460 [AQA06437.1]
GH4 (2): BVC93_27390 [AQA05480.1]; BVC93_23910 [AQA04947.1]
GH5 (1): BVC93_13045 [AQA03190.1]
GH6 (1): BVC93_13250 [AQA03224.1]
GH13 (4): BVC93_28055 [AQA05589.1]; BVC93_26555 [AQA05356.1]; BVC93_19425 [AQA04240.1]; BVC93_13890 [AQA03326.1]
GH15 (1): BVC93_21235 [AQA06576.1]
GH16 (5): BVC93_28595 [AQA06813.1]; BVC93_27010 [AQA05428.1]; BVC93_28340 [AQA06802.1]; BVC93_08940 [AQA02535.1]; BVC93_22525 [AQA06618.1]
GH39 (3): BVC93_31560 [AQA07031.1]; BVC93_08955 [AQA02538.1]; BVC93_09060 [AQA06255.1]
GH57 (1): BVC93_00300 [AQA01113.1]
GH63 (1): BVC93_12205 [AQA03069.1]
GH65 (2): BVC93_03285 [AQA01615.1]; BVC93_24940 (fragment) [AQA05112.1]
GH76 (1): BVC93_16610 [AQA03778.1]
GH77 (1): BVC93_26110 [AQA05286.1]
GH88 (2): BVC93_13345 [AQA03240.1]; BVC93_03160 [AQA01595.1]
GH114 (1): BVC93_25685 [AQA05225.1]
GH178 (1): BVC93_24210 [AQA04993.1]
GH183 (3): BVC93_22565 [AQA04741.1]; BVC93_21690 [AQA04604.1]; BVC93_10435 [AQA06295.1]
GHnc (10): BVC93_32030 [AQA07128.1]; BVC93_18590 [AQA04105.1]; BVC93_20860 [AQA04467.1]; BVC93_31745 [AQA07065.1]; BVC93_19475 [AQA06535.1]; BVC93_06990 [AQA02217.1]; BVC93_22660 [AQA04754.1]; BVC93_17240 [AQA03883.1]; BVC93_07280 [AQA02267.1]; BVC93_13030 [AQA03187.1]
GT1 (5): BVC93_29805 [AQA05865.1]; BVC93_25500 [AQA05200.1]; BVC93_25575 [AQA05211.1]; BVC93_16015 [AQA03675.1]; BVC93_25525 [AQA05203.1]
GT2 (18): BVC93_05220 [AQA01932.1]; BVC93_16885 [AQA03827.1]; BVC93_24120 [AQA04979.1]; BVC93_10930 [AQA02859.1]; BVC93_28600 [AQA05676.1]; BVC93_05390 [AQA01958.1]; BVC93_09000 [AQA02547.1]; BVC93_11150 [AQA02893.1]; BVC93_02310 [AQA01459.1]; BVC93_28610 [AQA05677.1]; BVC93_28590 [AQA05675.1]; BVC93_28175 [AQA06798.1]; BVC93_05135 [AQA06142.1]; BVC93_09070 [AQA06256.1]; BVC93_10775 [AQA06303.1]; BVC93_04245 [AQA06120.1]; BVC93_04125 [AQA06116.1]; BVC93_04750 [AQA01858.1]
GT4 (14): BVC93_04720 (fragment) [AQA01854.1]; BVC93_26710 [AQA05383.1]; BVC93_07015 [AQA02221.1]; BVC93_05680 [AQA02006.1]; BVC93_23170 [AQA04834.1]; BVC93_09040 [AQA02553.1]; BVC93_18510 [AQA04092.1]; BVC93_00305 [AQA06018.1]; BVC93_29270 [AQA05785.1]; BVC93_06745 [AQA02176.1]; BVC93_24220 [AQA04995.1]; BVC93_29490 [AQA05816.1]; BVC93_15405 [AQA03567.1]; BVC93_05155 [AQA01921.1]
GT20 (1): BVC93_08680 [AQA02496.1]
GT28 (1): BVC93_23310 [AQA04856.1]
GT35 (1): BVC93_22515 [AQA04735.1]
GT39 (1): BVC93_06135 [AQA02076.1]
GT51 (1): BVC93_09960 [AQA02705.1]
GT53 (3): BVC93_11020 [AQA02877.1]; BVC93_11030 [AQA02879.1]; BVC93_11025 [AQA02878.1]
GT81 (1): BVC93_18490 [AQA04088.1]
GT85 (1): BVC93_11015 [AQA02876.1]
GT87 (2): BVC93_18275 (fragment) [AQA06504.1]; BVC93_23205 [AQA04839.1]
GT89 (1): BVC93_11135 [AQA06311.1]
GT119 (2): BVC93_23305 [AQA06645.1]; BVC93_11905 [AQA03021.1]
GTnc (1): BVC93_06740 [AQA02175.1]
CE1 (5): BVC93_14465 [AQA03414.1]; BVC93_11120 [AQA06310.1]; BVC93_22555 [AQA06619.1]; BVC93_14545 [AQA03425.1]; BVC93_11130 [AQA02890.1]
CE4 (4): BVC93_19010 [AQA04173.1]; BVC93_17815 [AQA06484.1]; BVC93_03850 [AQA01707.1]; BVC93_30270 [AQA06866.1]
CE5 (8): BVC93_03720 [AQA06109.1]; BVC93_13490 [AQA03263.1]; BVC93_15650 [AQA03608.1]; BVC93_22505 [AQA04733.1]; BVC93_03730 [AQA01686.1]; BVC93_13495 [AQA03264.1]; BVC93_03725 [AQA01685.1]; BVC93_03735 [AQA01687.1]
CE14 (2): BVC93_17750 [AQA03969.1]; BVC93_18330 [AQA04061.1]
CEnc (1): BVC93_04315 [AQA06122.1]
CBM48+GH13 (4): BVC93_19745 [AQA04288.1]; BVC93_28060 [AQA05590.1]; BVC93_14700 [AQA03450.1]; BVC93_28050 [AQA06794.1]